A KEGG organism pathway
Organism: Callithrix jacchus (white-tufted-ear marmoset) (Eukaryotes > Animals > Mammals > Primates)
The steps and any description are KEGG's general ones. This genome's genes are matched to them by orthology.

[Interactions and regulation (reference wiring, genes placed by orthology)]
- SEC13/SEC31A/SEC31B binds SEC23A group (SEC23A, SEC23B, SEC24B, SEC24D, SEC24A, SEC24C) and SAR1B/SAR1A.
- PREB activates SAR1B/SAR1A.
- ERO1A/ERO1B activates P4HB group (P4HB, PDIA4, PDIA6, ERP29, TXNDC5, 100397874 [TXNDC5]).
- BCAP31 binds the complex of SSR1 group (SSR1, SSR2, SSR3, SSR4) + SEC61A1 group (SEC61A1, SEC61A2, SEC61B, SEC61G, 108590794 [SEC61B]).
- SVIP inhibits UBXN1 group (UBXN1, UBXN4, UBXN2A, UBXN6, UBXN8, NSFL1C) and NPLOC4.
- SVIP binds VCP.
- UBXN1 group binds VCP.
- NPLOC4 binds VCP and UFD1/100397716 [UFD1].
- EIF2AK3 phosphorylates EIF2S1.
- EIF2AK3 activates NFE2L2.
- EIF2S1 activates ATF4.
- ATF4 activates DDIT3/103794361 [DDIT3] and PPP1R15A.
- PPP1R15A inhibits EIF2S1 by dephosphorylation.
- DDIT3/103794361 [DDIT3] inhibits BCL2.
- NFE2L2 activates DDIT3/103794361 [DDIT3].
- WFS1 inhibits ATF6/ATF6B.
- ATF6/ATF6B activates DDIT3/103794361 [DDIT3].
- ERN1 activates TRAF2 and XBP1.
- TRAF2 activates MAP3K5.
- MAP3K5 activates MAP2K7.
- MAP2K7 activates MAPK9/MAPK10/MAPK8.
- XBP1 activates DDIT3/103794361 [DDIT3].
- BCL2 inhibits BAX/BAK1.
- BAX/BAK1 activates CAPN1/CAPN2.

[Genes]
- OST4 (100407250): dolichyl-diphosphooligosaccharide---protein glycosyltransferase subunit 4 [K00730]
- 100410089: dolichyl-diphosphooligosaccharide---protein glycosyltransferase subunit 4 [K00730]
- MOGS (100399857): mannosyl-oligosaccharide glucosidase [K01228; EC 3.2.1.106]
- MAN1A1 (100387951): mannosyl-oligosaccharide 1,2-alpha-mannosidase IA isoform X1 [K01230; EC 3.2.1.113]
- MAN1A2 (100396923): mannosyl-oligosaccharide 1,2-alpha-mannosidase IB [K01230; EC 3.2.1.113]
- MAN1C1 (100411429): mannosyl-oligosaccharide 1,2-alpha-mannosidase IC isoform X1 [K01230; EC 3.2.1.113]
- CAPN1 (100411931): calpain-1 catalytic subunit isoform X1 [K01367; EC 3.4.22.52]
- NGLY1 (100397719): peptide-N(4)-(N-acetyl-beta- glucosaminyl)asparagine amidase isoform X1 [K01456; EC 3.5.1.52]
- BAX (100391322): apoptosis regulator BAX isoform X1 [K02159]
- BCL2 (100408947): apoptosis regulator Bcl-2 [K02161]
- SKP1 (100398187): S-phase kinase-associated protein 1 [K03094]
- 100414523: S-phase kinase-associated protein 1-like [K03094]
- TRAF2 (100404226): TNF receptor-associated factor 2 [K03173; EC 2.3.2.27]
- EIF2S1 (100399114): eukaryotic translation initiation factor 2 subunit 1 [K03237]
- HSPA8 (100389824): heat shock cognate 71 kDa protein isoform X1 [K03283]
- HSPA1L (100393753): heat shock 70 kDa protein 1-like [K03283]
- 100406069: heat shock 70 kDa protein 1A [K03283]
- HSPA1B (100407165): heat shock 70 kDa protein 1B [K03283]
- HSPA6 (100411854): heat shock 70 kDa protein 6 [K03283]
- CUL1 (100395702): cullin-1 [K03347]
- CAPN2 (100405215): calpain-2 catalytic subunit [K03853; EC 3.4.22.53]
- RBX1 (100391523): E3 ubiquitin-protein ligase RBX1 [K03868; EC 2.3.2.32]
- 103796394: E3 ubiquitin-protein ligase RBX1-like [K03868; EC 2.3.2.32]
- 100392924: heat shock protein HSP 90-beta-like [K04079]
- 100403265: LOW QUALITY PROTEIN: heat shock protein HSP 90-beta-like [K04079]
- HSP90AB1 (100409130): heat shock protein HSP 90-beta [K04079]
- 100409403: LOW QUALITY PROTEIN: heat shock protein HSP 90-beta-like [K04079]
- HSP90AA1 (100411012): heat shock protein HSP 90-alpha [K04079]
- ATF4 (100392193): cyclic AMP-dependent transcription factor ATF-4 [K04374]
- MAP3K5 (100406322): mitogen-activated protein kinase kinase kinase 5 isoform X2 [K04426; EC 2.7.11.25]
- MAP2K7 (100412930): dual specificity mitogen-activated protein kinase kinase 7 isoform X1 [K04431; EC 2.7.12.2]
- MAPK9 (100387686): mitogen-activated protein kinase 9 isoform X1 [K04440; EC 2.7.11.24]
- MAPK10 (100390109): mitogen-activated protein kinase 10 isoform X7 [K04440; EC 2.7.11.24]
- MAPK8 (100392721): mitogen-activated protein kinase 8 isoform X1 [K04440; EC 2.7.11.24]
- DDIT3 (100385367): DNA damage-inducible transcript 3 protein isoform X3 [K04452]
- 103794361: DNA damage-inducible transcript 3 protein [K04452]
- UBQLN2 (100389277): ubiquilin-2 [K04523]
- UBQLN1 (100394790): ubiquilin-1 isoform X1 [K04523]
- UBQLN4 (100397474): LOW QUALITY PROTEIN: ubiquilin-4 [K04523]
- UBQLN3 (100415630): ubiquilin-3 [K04523]
- UBE2J2 (100408771): ubiquitin-conjugating enzyme E2 J2 isoform X6 [K04554; EC 2.3.2.23]
- UBE2G2 (100400627): ubiquitin-conjugating enzyme E2 G2 isoform X1 [K04555; EC 2.3.2.23]
- PRKN (100390242): E3 ubiquitin-protein ligase parkin isoform X3 [K04556; EC 2.3.2.31]
- SSR4 (100406096): translocon-associated protein subunit delta [K04571]
- GANAB (100392473): neutral alpha-glucosidase AB isoform X5 [K05546; EC 3.2.1.207]
- NFE2L2 (100386539): nuclear factor erythroid 2-related factor 2 isoform X1 [K05638]
- UBE2D2 (100391529): ubiquitin-conjugating enzyme E2 D2 isoform X4 [K06689; EC 2.3.2.23]
- UBE2D4 (100406485): ubiquitin-conjugating enzyme E2 D4 isoform X2 [K06689; EC 2.3.2.23]
- UBE2D3 (100413040): ubiquitin-conjugating enzyme E2 D3 isoform X2 [K06689; EC 2.3.2.23]
- UBE2D1 (100414688): ubiquitin-conjugating enzyme E2 D1 isoform X1 [K06689; EC 2.3.2.23]
- STT3B (100390946): dolichyl-diphosphooligosaccharide--protein glycosyltransferase subunit STT3B isoform X1 [K07151; EC 2.4.99.18]
- STT3A (100404567): dolichyl-diphosphooligosaccharide--protein glycosyltransferase subunit STT3A isoform X1 [K07151; EC 2.4.99.18]
- SEC61G (100411550): protein transport protein Sec61 subunit gamma isoform X2 [K07342]
- MBTPS2 (100406330): membrane-bound transcription factor site-2 protease isoform X1 [K07765; EC 3.4.24.85]
- SAR1B (100388636): GTP-binding protein SAR1b isoform X1 [K07953; EC 3.6.5.-]
- SAR1A (100408682): GTP-binding protein SAR1a [K07953; EC 3.6.5.-]
- CANX (100384924): calnexin [K08054]
- PDIA3 (100395129): protein disulfide-isomerase A3 [K08056; EC 5.3.4.1]
- CALR (100401971): calreticulin [K08057]
- PRKCSH (100408874): protein kinase C substrate 80K-H [K08288]
- MBTPS1 (100402317): membrane-bound transcription factor site-1 protease [K08653; EC 3.4.21.112]
- ERN1 (100414862): LOW QUALITY PROTEIN: serine/threonine-protein kinase/endoribonuclease IRE1 [K08852; EC 2.7.11.1, 3.1.26.-]
- EIF2AK3 (100394186): eukaryotic translation initiation factor 2-alpha kinase 3 isoform X1 [K08860; EC 2.7.11.1]
- XBP1 (100406291): LOW QUALITY PROTEIN: X-box-binding protein 1 [K09027]
- ATF6B (100411862): cyclic AMP-dependent transcription factor ATF-6 beta isoform X1 [K09049]
- ATF6 (100412913): cyclic AMP-dependent transcription factor ATF-6 alpha isoform X1 [K09054]
- SEC61B (100413011): protein transport protein Sec61 subunit beta [K09481]
- 108590794: protein transport protein Sec61 subunit beta-like [K09481]
- HSPH1 (100394735): heat shock protein 105 kDa [K09485]
- HSPA4L (100396854): heat shock 70 kDa protein 4L isoform X2 [K09485]
- HYOU1 (100414434): hypoxia up-regulated protein 1 isoform X2 [K09486]
- HSP90B1 (100397163): endoplasmin [K09487]
- HSPA5 (100389117): endoplasmic reticulum chaperone BiP [K09490; EC 5.6.1.10]
- DNAJA1 (100412197): dnaJ homolog subfamily A member 1 [K09502]
- DNAJA2 (100393749): dnaJ homolog subfamily A member 2 [K09503]
- DNAJB1 (100397490): dnaJ homolog subfamily B member 1 isoform X1 [K09507]
- DNAJB2 (100411068): dnaJ homolog subfamily B member 2 isoform X1 [K09508]
- DNAJB11 (100403615): dnaJ homolog subfamily B member 11 [K09517]
- DNAJB12 (100397318): dnaJ homolog subfamily B member 12 isoform X2 [K09518]
- DNAJC1 (100384984): dnaJ homolog subfamily C member 1 [K09521]
- DNAJC3 (100393937): dnaJ homolog subfamily C member 3 isoform X1 [K09523]
- DNAJC5 (100401108): dnaJ homolog subfamily C member 5 isoform X1 [K09525]
- DNAJC5G (100404697): dnaJ homolog subfamily C member 5G isoform X2 [K09525]
- DNAJC5B (100408842): dnaJ homolog subfamily C member 5B isoform X1 [K09525]
- DNAJC10 (100414155): dnaJ homolog subfamily C member 10 [K09530; EC 1.8.4.-]
- SEC63 (100401973): translocation protein SEC63 homolog isoform X1 [K09540]
- CRYAA (100384978): alpha-crystallin A chain [K09541]
- CRYAB (100410127): alpha-crystallin B chain isoform X1 [K09542]
- BAG1 (100398888): BAG family molecular chaperone regulator 1 [K09555]
- BAG2 (100412112): BAG family molecular chaperone regulator 2 [K09556]
- STUB1 (100396590): E3 ubiquitin-protein ligase CHIP isoform X1 [K09561; EC 2.3.2.27]
- HSPBP1 (100391936): hsp70-binding protein 1 isoform X1 [K09562]
- P4HB (100388463): protein disulfide-isomerase isoform X2 [K09580; EC 5.3.4.1]
- PDIA4 (100394402): protein disulfide-isomerase A4 isoform X1 [K09582; EC 5.3.4.1]
- PDIA6 (100402292): protein disulfide-isomerase A6 [K09584; EC 5.3.4.1]
- ERP29 (100413102): endoplasmic reticulum resident protein 29 isoform X1 [K09586]
- LMAN1 (100404326): protein ERGIC-53 [K10080]
- LMAN1L (100403100): lectin, mannose-binding 1-like [K10081]
- LMAN2 (100404482): vesicular integral-membrane protein VIP36 [K10082]
- EDEM1 (100388997): ER degradation enhancer, mannosidase alpha-like 1 [K10084]
- EDEM2 (100395668): ER degradation enhancer, mannosidase alpha-like 2 [K10085]
- EDEM3 (100392763): ER degradation enhancer, mannosidase alpha-like 3 [K10086]
- OS9 (100405636): protein OS-9 [K10088]
- FBXO2 (100394861): F-box only protein 2 [K10099]
- 100388028: LOW QUALITY PROTEIN: F-box only protein 6-like [K10100]
- FBXO6 (100388826): F-box only protein 6 [K10100]
- UBE2G1 (100412942): ubiquitin-conjugating enzyme E2 G1 isoform X2 [K10575; EC 2.3.2.23]
- UBE2J1 (100398685): ubiquitin-conjugating enzyme E2 J1 [K10578; EC 2.3.2.23]
- UBE4B (100400899): ubiquitin conjugation factor E4 B isoform X6 [K10597; EC 2.3.2.27]
- SYVN1 (100411217): E3 ubiquitin-protein ligase synoviolin isoform X1 [K10601; EC 2.3.2.27]
- AMFR (100392285): E3 ubiquitin-protein ligase AMFR isoform X1 [K10636; EC 2.3.2.36]
- 100401238: LOW QUALITY PROTEIN: E3 ubiquitin-protein ligase AMFR-like [K10636; EC 2.3.2.36]
- MARCHF6 (100408717): E3 ubiquitin-protein ligase MARCHF6 isoform X2 [K10661; EC 2.3.2.27]
- RNF5 (100396635): E3 ubiquitin-protein ligase RNF5 isoform X1 [K10666; EC 2.3.2.27]
- RNF185 (100397573): E3 ubiquitin-protein ligase RNF185 [K10666; EC 2.3.2.27]
- 100411196: E3 ubiquitin-protein ligase RNF5 [K10666; EC 2.3.2.27]
- RAD23A (100402325): UV excision repair protein RAD23 homolog A isoform X1 [K10839]
- RAD23B (100406148): UV excision repair protein RAD23 homolog B isoform X1 [K10839]
- ERO1A (100394883): ERO1-like protein alpha [K10950; EC 1.8.4.-]
- SEC61A1 (100413259): protein transport protein Sec61 subunit alpha isoform X1 [K10956]
- SEC61A2 (100415365): protein transport protein Sec61 subunit alpha isoform X1 [K10956]
- ERO1B (100410296): ERO1-like protein beta [K10976; EC 1.8.4.-]
- DERL1 (100392139): derlin-1 isoform X1 [K11519]
- UGGT2 (100394295): UDP-glucose:glycoprotein glucosyltransferase [K11718; EC 2.4.1.-]
- UGGT1 (100402843): UDP-glucose:glycoprotein glucosyltransferase [K11718; EC 2.4.1.-]
- ATXN3 (100393557): ataxin-3 isoform X1 [K11863; EC 3.4.22.-]
- ATXN3L (100399781): ataxin-3-like protein [K11863; EC 3.4.22.-]
- SEC62 (100400956): translocation protein SEC62 [K12275]
- RPN1 (100399378): dolichyl-diphosphooligosaccharide---protein glycosyltransferase subunit 1 (ribophorin I) [K12666]
- RPN2 (100385212): dolichyl-diphosphooligosaccharide---protein glycosyltransferase subunit 2 (ribophorin II) [K12667]
- DAD1 (100385974): dolichyl-diphosphooligosaccharide---protein glycosyltransferase subunit DAD1/OST2 [K12668]
- DDOST (100398011): dolichyl-diphosphooligosaccharide---protein glycosyltransferase subunit DDOST/WBP1 [K12670]
- SSR1 (100399646): translocon-associated protein subunit alpha isoform X3 [K13249]
- SSR2 (100397100): translocon-associated protein subunit beta isoform X1 [K13250]
- SSR3 (100410768): translocon-associated protein subunit gamma [K13251]
- VCP (100403131): transitional endoplasmic reticulum ATPase isoform X1 [K13525]
- YOD1 (100389621): ubiquitin thioesterase OTU1 [K13719; EC 3.1.2.-]
- TXNDC5 (100396140): thioredoxin domain-containing protein 5 isoform X1 [K13984; EC 5.3.4.1]
- 100397874: LOW QUALITY PROTEIN: thioredoxin domain-containing protein 5-like [K13984; EC 5.3.4.1]
- DERL3 (100392184): Derlin-2/3 [K13989]
- DERL2 (100400027): Derlin-2/3 [K13989]
- CKAP4 (100388119): cytoskeleton-associated protein 4 [K13999]
- RRBP1 (100393281): ribosome-binding protein 1 [K14000]
- SIL1 (100389735): nucleotide exchange factor SIL1 [K14001]
- PREB (100414816): prolactin regulatory element-binding protein isoform X2 [K14003]
- SEC13 (100410639): protein SEC13 homolog isoform X1 [K14004]
- SEC31A (100406311): protein transport protein Sec31A isoform X21 [K14005]
- SEC31B (100411461): protein transport protein Sec31B isoform X1 [K14005]
- SEC23A (100413347): protein transport protein Sec23A isoform X1 [K14006]
- SEC23B (100414979): protein transport protein Sec23B isoform X1 [K14006]
- SEC24B (100392878): protein transport protein Sec24B isoform X5 [K14007]
- SEC24D (100393743): protein transport protein Sec24D isoform X1 [K14007]
- SEC24A (100413026): protein transport protein Sec24A isoform X1 [K14007]
- SEC24C (100413603): protein transport protein Sec24C isoform X1 [K14007]
- ERLEC1 (100397934): endoplasmic reticulum lectin 1 [K14008]
- BCAP31 (100409012): B-cell receptor-associated protein 31 isoform X1 [K14009]
- TRAM1L1 (100395179): translocating chain-associated membrane protein 1 [K14010]
- TRAM1 (100413752): translocating chain-associated membrane protein 1 [K14010]
- UBXN6 (100402212): UBX domain-containing protein 6 [K14011]
- NSFL1C (100398828): NSFL1 cofactor p47 isoform X2 [K14012]
- SVIP (100389939): small VCP/p97-interacting protein [K14014]
- NPLOC4 (100389173): nuclear protein localization protein 4 homolog isoform X2 [K14015]
- 100397716: LOW QUALITY PROTEIN: ubiquitin recognition factor in ER-associated degradation protein 1-like [K14016]
- UFD1 (100409073): ubiquitin recognition factor in ER-associated degradation protein 1 isoform X3 [K14016]
- PLAA (100402171): phospholipase A-2-activating protein [K14018]
- PPP1R15A (100405468): protein phosphatase 1 regulatory subunit 15A [K14019]
- WFS1 (100386022): wolfamin [K14020]
- BAK1 (100387945): bcl-2 homologous antagonist/killer [K14021]
- SELENOS (100396661): selenoprotein S [K14025]
- SEL1L2 (100405590): SEL1 protein [K14026]
- SEL1L (100408799): SEL1 protein [K14026]
- HERPUD1 (100409704): homocysteine-responsive endoplasmic reticulum-resident ubiquitin-like domain member 1 protein [K14027]
- TUSC3 (100386807): dolichyl-diphosphooligosaccharide---protein glycosyltransferase subunit MAGT1/TUSC3 [K19478]
- 100389445: dolichyl-diphosphooligosaccharide---protein glycosyltransferase subunit MAGT1/TUSC3 [K19478]
- MAGT1 (100390009): dolichyl-diphosphooligosaccharide---protein glycosyltransferase subunit MAGT1/TUSC3 [K19478]
- MAN1B1 (100392624): LOW QUALITY PROTEIN: endoplasmic reticulum mannosyl-oligosaccharide 1,2-alpha-mannosidase [K23741; EC 3.2.1.209]
- UBXN1 (100396812): UBX domain-containing protein 1/4 [K24348]
- UBXN4 (100409021): UBX domain-containing protein 1/4 [K24348]
- UBXN2A (100387546): UBX domain-containing protein 2A [K24349]
- UBXN8 (100405657): UBX domain-containing protein 8 [K24351]
- 108591337: oligosaccharyltransferase complex subunit OSTC-like [K26501]
- TMEM258 (100389940): transmembrane protein 258 [K26502]
- KRTCAP2 (100399164): dolichyl-diphosphooligosaccharide--protein glycosyltransferase subunit KCP2 [K28202]

The pathway described above: Protein processing in endoplasmic reticulum - Callithrix jacchus (white-tufted-ear marmoset)
KEGG pathway cjc04141
Class: Genetic Information Processing > Folding, sorting and degradation

The endoplasmic reticulum (ER) is a subcellular organelle where proteins are folded with the help of lumenal chaperones. Newly synthesized peptides enter the ER via the sec61 pore and are glycosylated. Correctly folded proteins are packaged into transport vesicles that shuttle them to the Golgi complex. Misfolded proteins are retained within the ER lumen in complex with molecular chaperones. Proteins that are terminally misfolded bind to BiP and are directed toward degradation through the proteasome in a process called ER-associated degradation (ERAD). Accumulation of misfolded proteins in the ER causes ER stress and activates a signaling pathway called the unfolded protein response (UPR). In certain severe situations, however, the protective mechanisms activated by the UPR are not sufficient to restore normal ER function and cells die by apoptosis.
